Pathway: Valine, leucine and isoleucine degradation - Brevibacterium linens BS258
KEGG pathway bly00280
Organism: Brevibacterium linens BS258 (Prokaryotes > Bacteria > Actinomycetota > Brevibacterium)
Derived from the reference map by orthology, which does not show that the pathway is active here.
Class: Metabolism > Amino acid metabolism

## Leucine degradation, leucine => acetoacetate + acetyl-CoA (module M00036, partly present)
(1) L-Leucine <=> 4-Methyl-2-oxopentanoate. L-Leucine + 2-Oxoglutarate <=> 4-Methyl-2-oxopentanoate + L-Glutamate (R01090, EC 2.6.1.42). Catalysed by branched-chain amino acid aminotransferase: A2T55_12200.
(2) 4-Methyl-2-oxopentanoate + Enzyme N6-(lipoyl)lysine => [Dihydrolipoyllysine-residue (2-methylpropanoyl)transferase] S-(3-methylbutanoyl)dihydrolipoyllysine. 4-Methyl-2-oxopentanoate + Thiamin diphosphate <=> 3-Methyl-1-hydroxybutyl-ThPP + CO2 (R07601, EC 1.2.4.4). Catalysed by 2-oxoisovalerate dehydrogenase E1 component subunit alpha: A2T55_01240, A2T55_16975; 2-oxoisovalerate dehydrogenase E1 component subunit beta: A2T55_01235, A2T55_16970. Then: 3-Methyl-1-hydroxybutyl-ThPP + Enzyme N6-(lipoyl)lysine <=> [Dihydrolipoyllysine-residue (2-methylpropanoyl)transferase] S-(3-methylbutanoyl)dihydrolipoyllysine + Thiamin diphosphate (R07602, EC 1.2.4.4). Catalysed by 2-oxoisovalerate dehydrogenase E1 component subunit alpha: A2T55_01240, A2T55_16975; 2-oxoisovalerate dehydrogenase E1 component subunit beta: A2T55_01235, A2T55_16970.
(3) [Dihydrolipoyllysine-residue (2-methylpropanoyl)transferase] S-(3-methylbutanoyl)dihydrolipoyllysine => 3-Methylbutanoyl-CoA + Enzyme N6-(dihydrolipoyl)lysine. 3-Methylbutanoyl-CoA + Enzyme N6-(dihydrolipoyl)lysine <=> CoA + [Dihydrolipoyllysine-residue (2-methylpropanoyl)transferase] S-(3-methylbutanoyl)dihydrolipoyllysine (R04097, EC 2.3.1.168). Catalysed by 2-oxoisovalerate dehydrogenase E2 component (dihydrolipoyl transacylase): A2T55_01230, A2T55_16965.
(4) Enzyme N6-(dihydrolipoyl)lysine => Enzyme N6-(lipoyl)lysine. Enzyme N6-(dihydrolipoyl)lysine + NAD+ <=> Enzyme N6-(lipoyl)lysine + NADH + H+ (R07618, EC 1.8.1.4). Catalysed by dihydrolipoyl dehydrogenase: A2T55_09000.
(5) From the product of step 3: 3-Methylbutanoyl-CoA => 3-Methylcrotonyl-CoA. 3-Methylbutanoyl-CoA + FAD <=> 3-Methylcrotonyl-CoA + FADH2 (R04095, EC 1.3.8.7). Catalysed by acyl-CoA dehydrogenase: A2T55_02705, A2T55_03015, A2T55_03080, A2T55_06615.
(6) 3-Methylcrotonyl-CoA => 3-Methylglutaconyl-CoA. ATP + 3-Methylcrotonyl-CoA + HCO3- <=> ADP + Orthophosphate + 3-Methylglutaconyl-CoA (R04138, EC 6.4.1.4). Catalysed by 3-methylcrotonyl-CoA carboxylase alpha subunit: A2T55_05110; 3-methylcrotonyl-CoA carboxylase beta subunit: A2T55_05105.
(7) 3-Methylglutaconyl-CoA <=> (S)-3-Hydroxy-3-methylglutaryl-CoA. Reaction R02085. No gene is listed for this step.
(8) (S)-3-Hydroxy-3-methylglutaryl-CoA => Acetoacetate. (S)-3-Hydroxy-3-methylglutaryl-CoA <=> Acetyl-CoA + Acetoacetate (R01360, EC 4.1.3.4). Catalysed by hydroxymethylglutaryl-CoA lyase: A2T55_00225, A2T55_01625.

## Further reactions
- Propanoyl-CoA => (S)-Methylmalonyl-CoA. ATP + Propanoyl-CoA + HCO3- <=> ADP + Orthophosphate + (S)-Methylmalonyl-CoA (R01859, EC 6.4.1.3). Catalysed by acetyl-CoA/propionyl-CoA/long-chain acyl-CoA carboxylase, biotin carboxylase, biotin carboxyl carrier protein: A2T55_07265, A2T55_12590; propionyl-CoA/long-chain acyl-CoA carboxylase carboxyl transferase subunit: A2T55_06995.
- 3-Methyl-2-oxobutanoic acid + Thiamin diphosphate => 2-Methyl-1-hydroxypropyl-ThPP. 3-Methyl-2-oxobutanoic acid + Thiamin diphosphate <=> 2-Methyl-1-hydroxypropyl-ThPP + CO2 (R07599, EC 1.2.4.4). Catalysed by 2-oxoisovalerate dehydrogenase E1 component subunit alpha: A2T55_01240, A2T55_16975; 2-oxoisovalerate dehydrogenase E1 component subunit beta: A2T55_01235, A2T55_16970.
- 2-Methyl-1-hydroxypropyl-ThPP + Enzyme N6-(lipoyl)lysine <=> [Dihydrolipoyllysine-residue (2-methylpropanoyl)transferase] S-(2-methylpropanoyl)dihydrolipoyllysine + Thiamin diphosphate (R07600, EC 1.2.4.4). Catalysed by 2-oxoisovalerate dehydrogenase E1 component subunit alpha: A2T55_01240, A2T55_16975; 2-oxoisovalerate dehydrogenase E1 component subunit beta: A2T55_01235, A2T55_16970.
- (S)-3-Methyl-2-oxopentanoic acid + Thiamin diphosphate => 2-Methyl-1-hydroxybutyl-ThPP. (S)-3-Methyl-2-oxopentanoic acid + Thiamin diphosphate <=> 2-Methyl-1-hydroxybutyl-ThPP + CO2 (R07603, EC 1.2.4.4). Catalysed by 2-oxoisovalerate dehydrogenase E1 component subunit alpha: A2T55_01240, A2T55_16975; 2-oxoisovalerate dehydrogenase E1 component subunit beta: A2T55_01235, A2T55_16970.
- Enzyme N6-(lipoyl)lysine + 2-Methyl-1-hydroxybutyl-ThPP => [Dihydrolipoyllysine-residue (2-methylpropanoyl)transferase] S-(2-methylbutanoyl)dihydrolipoyllysine + Thiamin diphosphate. 2-Methyl-1-hydroxybutyl-ThPP + Enzyme N6-(lipoyl)lysine <=> [Dihydrolipoyllysine-residue (2-methylpropanoyl)transferase] S-(2-methylbutanoyl)dihydrolipoyllysine + Thiamin diphosphate (R07604, EC 1.2.4.4). Catalysed by 2-oxoisovalerate dehydrogenase E1 component subunit alpha: A2T55_01240, A2T55_16975; 2-oxoisovalerate dehydrogenase E1 component subunit beta: A2T55_01235, A2T55_16970.
- [Dihydrolipoyllysine-residue (2-methylpropanoyl)transferase] S-(2-methylbutanoyl)dihydrolipoyllysine => (S)-2-Methylbutanoyl-CoA + Enzyme N6-(dihydrolipoyl)lysine. (S)-2-Methylbutanoyl-CoA + Enzyme N6-(dihydrolipoyl)lysine <=> CoA + [Dihydrolipoyllysine-residue (2-methylpropanoyl)transferase] S-(2-methylbutanoyl)dihydrolipoyllysine (R03174, EC 2.3.1.168). Catalysed by 2-oxoisovalerate dehydrogenase E2 component (dihydrolipoyl transacylase): A2T55_01230, A2T55_16965.
- (S)-2-Methylbutanoyl-CoA => 2-Methylbut-2-enoyl-CoA. (S)-2-Methylbutanoyl-CoA + Acceptor <=> 2-Methylbut-2-enoyl-CoA + Reduced acceptor (R03172, EC 1.3.8.5, 1.3.8.7). Catalysed by acyl-CoA dehydrogenase: A2T55_02705, A2T55_03015, A2T55_03080, A2T55_06615; short-chain 2-methylacyl-CoA dehydrogenase: A2T55_05115.
- 2-Methylbut-2-enoyl-CoA => (2S,3S)-3-Hydroxy-2-methylbutanoyl-CoA. (2S,3S)-3-Hydroxy-2-methylbutanoyl-CoA <=> 2-Methylbut-2-enoyl-CoA + H2O (R04204, EC 4.2.1.17). Catalysed by enoyl-CoA hydratase: A2T55_06155; 3-hydroxyacyl-CoA dehydrogenase / enoyl-CoA hydratase / 3-hydroxybutyryl-CoA epimerase: A2T55_05090.
- (2S,3S)-3-Hydroxy-2-methylbutanoyl-CoA <=> 2-Methylacetoacetyl-CoA. (2S,3S)-3-Hydroxy-2-methylbutanoyl-CoA + NAD+ <=> 2-Methylacetoacetyl-CoA + NADH + H+ (R04203, EC 1.1.1.35). Catalysed by 3-hydroxyacyl-CoA dehydrogenase / enoyl-CoA hydratase / 3-hydroxybutyryl-CoA epimerase: A2T55_05090.
- 2-Methylacetoacetyl-CoA => Propanoyl-CoA + Acetyl-CoA. Propanoyl-CoA + Acetyl-CoA <=> CoA + 2-Methylacetoacetyl-CoA (R00927, EC 2.3.1.16). Catalysed by acetyl-CoA acyltransferase: A2T55_03290, A2T55_10810.
- Acetyl-CoA <=> Acetoacetyl-CoA. 2 Acetyl-CoA <=> CoA + Acetoacetyl-CoA (R00238, EC 2.3.1.16, 2.3.1.9). Catalysed by acetyl-CoA C-acetyltransferase: A2T55_10810, A2T55_01530, A2T55_02190, A2T55_05085, A2T55_08250, A2T55_09425; acetyl-CoA acyltransferase: A2T55_03290, A2T55_10810.
- Acetyl-CoA + Acetoacetyl-CoA => (S)-3-Hydroxy-3-methylglutaryl-CoA. (S)-3-Hydroxy-3-methylglutaryl-CoA + CoA <=> Acetyl-CoA + H2O + Acetoacetyl-CoA (R01978, EC 2.3.3.10). Catalysed by hydroxymethylglutaryl-CoA synthase: A2T55_00980.
- [Dihydrolipoyllysine-residue (2-methylpropanoyl)transferase] S-(2-methylpropanoyl)dihydrolipoyllysine => 2-Methylpropanoyl-CoA + Enzyme N6-(dihydrolipoyl)lysine. 2-Methylpropanoyl-CoA + Enzyme N6-(dihydrolipoyl)lysine <=> CoA + [Dihydrolipoyllysine-residue (2-methylpropanoyl)transferase] S-(2-methylpropanoyl)dihydrolipoyllysine (R02662, EC 2.3.1.168). Catalysed by 2-oxoisovalerate dehydrogenase E2 component (dihydrolipoyl transacylase): A2T55_01230, A2T55_16965.
- 2-Methylpropanoyl-CoA => 2-Methylprop-2-enoyl-CoA. 2-Methylpropanoyl-CoA + Acceptor <=> 2-Methylprop-2-enoyl-CoA + Reduced acceptor (R02661, EC 1.3.8.5, 1.3.8.7). Catalysed by acyl-CoA dehydrogenase: A2T55_02705, A2T55_03015, A2T55_03080, A2T55_06615; short-chain 2-methylacyl-CoA dehydrogenase: A2T55_05115.
- 2-Methylprop-2-enoyl-CoA => (S)-3-Hydroxyisobutyryl-CoA. 2-Methylprop-2-enoyl-CoA + H2O <=> (S)-3-Hydroxyisobutyryl-CoA (R04224, EC 4.2.1.17). Catalysed by enoyl-CoA hydratase: A2T55_06155; 3-hydroxyacyl-CoA dehydrogenase / enoyl-CoA hydratase / 3-hydroxybutyryl-CoA epimerase: A2T55_05090.
- (S)-3-Hydroxyisobutyrate <=> (S)-Methylmalonate semialdehyde. (S)-3-Hydroxyisobutyrate + NAD+ <=> (S)-Methylmalonate semialdehyde + NADH + H+ (R05066, EC 1.1.1.31). Catalysed by 3-hydroxyisobutyrate dehydrogenase: A2T55_16915.
- (S)-Methylmalonate semialdehyde => Methylmalonate. (S)-Methylmalonate semialdehyde + NAD+ + H2O <=> Methylmalonate + NADH + H+ (R03869, EC 1.2.1.3). Catalysed by aldehyde dehydrogenase (NAD+): A2T55_03695, A2T55_06735, A2T55_14780.
- 3-Methylcrotonyl-CoA <=> 3-Hydroxyisovaleryl-CoA. 3-Hydroxyisovaleryl-CoA <=> 3-Methylcrotonyl-CoA + H2O (R04137, EC 4.2.1.17). Catalysed by enoyl-CoA hydratase: A2T55_06155; 3-hydroxyacyl-CoA dehydrogenase / enoyl-CoA hydratase / 3-hydroxybutyryl-CoA epimerase: A2T55_05090.
- Acetoacetate <=> Acetoacetyl-CoA. Succinyl-CoA + Acetoacetate <=> Succinate + Acetoacetyl-CoA (R00410, EC 2.8.3.5). Catalysed by 3-oxoacid CoA-transferase subunit A: A2T55_07070; 3-oxoacid CoA-transferase subunit B: A2T55_07065.
- Acetoacetate => Acetoacetyl-CoA. ATP + Acetoacetate + CoA <=> AMP + Diphosphate + Acetoacetyl-CoA (R01357, EC 6.2.1.16). Catalysed by acetoacetyl-CoA synthetase: A2T55_06545.
- L-Valine <=> 3-Methyl-2-oxobutanoic acid. L-Valine + 2-Oxoglutarate <=> 3-Methyl-2-oxobutanoic acid + L-Glutamate (R01214, EC 2.6.1.42). Catalysed by branched-chain amino acid aminotransferase: A2T55_12200.
- L-Isoleucine <=> (S)-3-Methyl-2-oxopentanoic acid. L-Isoleucine + 2-Oxoglutarate <=> (S)-3-Methyl-2-oxopentanoic acid + L-Glutamate (R02199, EC 2.6.1.42). Catalysed by branched-chain amino acid aminotransferase: A2T55_12200.
- L-3-Aminoisobutanoate <=> (S)-Methylmalonate semialdehyde. L-3-Aminoisobutanoate + 2-Oxoglutarate <=> (S)-Methylmalonate semialdehyde + L-Glutamate (R04188, EC 2.6.1.22). Catalysed by 4-aminobutyrate aminotransferase / (S)-3-amino-2-methylpropionate transaminase / 5-aminovalerate transaminase: A2T55_15145.
